Organism: Oryza brachyantha
Source: MapMan bin assignment (PLAZA 5.0)

Genes assigned to this bin (1):
- OB0216G10030

MapMan bin: Secondary metabolism > phenolics > flavonoid biosynthesis > flavonols > flavonol synthase
Identifier: 9.2.2.6.1
Parent bin: Secondary metabolism > phenolics > flavonoid biosynthesis > flavonols
